One subsystem of AGORA2 Catenibacterium mitsuokai ERR2221198, a genome-scale metabolic model of Catenibacterium mitsuokai ERR2221198, version 2.01: 6 reactions and 5 genes.

reaction | equation | compartment | EC | gene rule | PMID
D-Fructose 1-Phosphate D-Glyceraldehyde-3-Phosphate-Lyase | D-Fructose 1-phosphate <=> Dihydroxyacetone phosphate + D-Glyceraldehyde | cytosol | 4.1.2.13 | ERR2221198.contigs.RAST.CDS.1942 | -
Hexokinase (D-Mannose:ATP) | ATP + D-Mannose => ADP + H+ + D-Mannose 6-phosphate | cytosol | 2.7.1.1, 2.7.1.7 | - | -
Mannose-6-Phosphate Isomerase | D-Mannose 6-phosphate <=> D-Fructose 6-phosphate | cytosol | 5.3.1.8 | ERR2221198.contigs.RAST.CDS.1650 | -
Phosphomannomutase | D-Mannose 1-phosphate <=> D-Mannose 6-phosphate | cytosol | 5.4.2.8 | ERR2221198.contigs.RAST.CDS.678 | -
Hexokinase (D-Fructose:ATP) | ATP + D-Fructose => ADP + D-Fructose 6-phosphate + H+ | cytosol | 2.7.1.1, 2.7.1.4 | ERR2221198.contigs.RAST.CDS.368 | -
Alpha-galactosidase (EC 3.2.1.22) | H2O + mannotriose (beta-1,4) <=> D-Galactose + Melibiose | cytosol | 3.2.1.22 | ERR2221198.contigs.RAST.CDS.2566 | -

Subsystem: Fructose and mannose metabolism